Organism: Anaeromyxobacter dehalogenans 2CP-1, genome GCF_000022145.1 (Myxococcota); 10 of 18 orthologous groups of one pathway present.

- VirB1, Type IV secretion system lytic transglycosylase VirB1 (COG6031): A2CP1_RS22785 (WP_012632470.1, 216 aa)
- VirB3, Type IV secretion system core protein VirB3 (COG3702): A2CP1_RS05675 (WP_012632473.1, 116 aa)
- VirB4, Type IV secretion system ATPase VirB4 (COG3451): A2CP1_RS05680 (WP_012632474.1, 816 aa)
- VirB6, Type IV secretion/DNA transfer system core protein VirB6, VirB6//TrbL family (COG3704): A2CP1_RS05695 (WP_012632477.1, 291 aa)
- VirB8, Type IV secretion/DNA transfer system core protein VirB8 (COG3736): A2CP1_RS05700 (WP_012632479.1, 225 aa)
- VirB9, Type IV secretion/DNA transfer system protein VirB9/TraO/TrbG/CagX (COG3504): A2CP1_RS05705 (WP_218917133.1, 254 aa)
- VirB10, Type IV secretion/DNA transfer system protein VirB10/TraF (COG2948): A2CP1_RS05710 (WP_012632481.1, 396 aa)
- VirB11, Type IV secretion system ATPase VirB11/Archaellum biosynthesis ATPase ArlI/FlaI (COG0630): A2CP1_RS05715 (WP_012632482.1, 355 aa)
- VirD4, Type IV secretion/DNA transfer system ATPase VirD4/TraG/TraD (COG3505): A2CP1_RS05560 (WP_012632449.1, 509 aa)
- VirJ, Type IV secretion/DNA transfer system protein VirJ (COG3946): A2CP1_RS08495 (WP_012632962.1, 455 aa)
Not found in this genome: VirB2 (COG3838), VirB5 (COG6032), VirB7 (COG6033), VirD2 (COG3843), TraF (COG4959), TrbD (COG5268), TrbF (COG3701), TrbL (COG3846)

Pathway or system: Type IV secretion system.
